A KEGG organism pathway
Organism: Antarcticibacterium arcticum (Prokaryotes > Bacteria > Bacteroidota > Antarcticibacterium)
Projected from a reference pathway through KEGG orthologs, so not all of it need apply to this organism.

## Reactions
  D-Glucose 1-phosphate => dTDP-glucose. dTTP + D-Glucose 1-phosphate <=> Diphosphate + dTDP-glucose (R02328, EC 2.7.7.24). Catalysed by glucose-1-phosphate thymidylyltransferase: rfbA (FK178_01705), FK178_12595.
  dTDP-glucose => dTDP-4-oxo-6-deoxy-D-glucose. dTDP-glucose <=> dTDP-4-oxo-6-deoxy-D-glucose + H2O (R06513, EC 4.2.1.46). Catalysed by dTDP-glucose 4,6-dehydratase: rfbB (FK178_01685), FK178_12465.

The pathway described above: Acarbose and validamycin biosynthesis - Antarcticibacterium arcticum
KEGG pathway anp00525
Class: Metabolism > Biosynthesis of other secondary metabolites
